Proline degradation

Organism: Amborella trichopoda
Source: Plant Reactome R-ATR-1119337; GO: L-proline catabolic process (GO:0006562)

Inferred computationally, by protein orthology, from the curated rice pathway; names of forms and residue numbers follow that pathway's proteins.

Part of: Amino acid catabolism

Steps in order:

(1) Proline dehydrogenase
FAD + L-Pro → FADH2 + 1PYR-5COOH
Compartment: mitochondrial matrix
Catalyst: LOC18434040, proline dehydrogenase activity (EC 1.5.5.2)
Where:
  L-Pro = L-proline zwitterion
  1PYR-5COOH = (S)-1-pyrroline-5-carboxylate
Followed by: step 2

(2) 1-pyrroline-5-carboxylate dehydrogenase
H2O + 1PYR-5COOH [mitochondrial matrix] + NAD+ [mitochondrial matrix] → NADH [mitochondrial matrix] + L-Glu [mitochondrial matrix]
Catalyst: Aldehyde dehydrogenase [mitochondrial matrix], L-glutamate gamma-semialdehyde dehydrogenase (NAD+) activity (EC 1.2.1.88)
Where:
  L-Glu = L-glutamate(1-)
  Aldehyde dehydrogenase = any of ALDH7B4, LOC18434098, ALDH5F1

Genes (4): ALDH5F1, ALDH7B4, LOC18434040, LOC18434098